Organism: Marinobacter adhaerens HP15. Proteins placed by automatic annotation (unreviewed entries).

Sub-pathway: dimethylallyl diphosphate from (2E)-4-hydroxy-3-methylbutenyl diphosphate
Step 1 of 1: 4-hydroxy-3-methylbut-2-enyl diphosphate reductase (EC 1.17.7.4). Genes: ispH (HP15_515, E4PNG1)
  isopentenyl diphosphate + 2 oxidized [2Fe-2S]-[ferredoxin] + H2O = (2E)-4-hydroxy-3-methylbut-2-enyl diphosphate + 2 reduced [2Fe-2S]-[ferredoxin] + 2 H(+) [RHEA:24488]
  dimethylallyl diphosphate + 2 oxidized [2Fe-2S]-[ferredoxin] + H2O = (2E)-4-hydroxy-3-methylbut-2-enyl diphosphate + 2 reduced [2Fe-2S]-[ferredoxin] + 2 H(+) [RHEA:24825]

Pathway: dimethylallyl diphosphate biosynthesis (isoprenoid biosynthesis) in Marinobacter adhaerens HP15.
